Target: Atg9b
Organism: Rattus norvegicus (translated from human by orthology)
Identifier: D4ABD5

Regulation collected from pathway and interaction resources:
- Signalling regulators without a cited paper, each activates Atg9b: Atg13, Sh3glb1 [KEGG]